Peptidoglycan biosynthesis in Sandarakinorhabdus cyanobacteriorum

Class: Cell wall biogenesis. Proteins placed by automatic annotation (unreviewed entries).

Member: D-alanine--D-alanine ligase (EC 6.3.2.4). Genes: ddl (CHU93_13330, A0A255Y8Y9)
  2 D-alanine + ATP = D-alanyl-D-alanine + ADP + phosphate + H(+) [RHEA:11224]
Member: UDP-N-acetylmuramate dehydrogenase (EC 1.3.1.98). Genes: murB (CHU93_13325, A0A255YAQ3)
  UDP-N-acetyl-alpha-D-muramate + NADP(+) = UDP-N-acetyl-3-O-(1-carboxyvinyl)-alpha-D-glucosamine + NADPH + H(+) [RHEA:12248]
Member: glutamate racemase (EC 5.1.1.3). Genes: murI (CHU93_15330, A0A255Y6H0)
  L-glutamate = D-glutamate [RHEA:12813]
Member: UDP-N-acetylmuramoyl-L-alanine--D-glutamate ligase (EC 6.3.2.9). Genes: murD (CHU93_13305, A0A255Y8Z2)
  UDP-N-acetyl-alpha-D-muramoyl-L-alanine + D-glutamate + ATP = UDP-N-acetyl-alpha-D-muramoyl-L-alanyl-D-glutamate + ADP + phosphate + H(+) [RHEA:16429]
Member: UDP-N-acetylglucosamine 1-carboxyvinyltransferase (EC 2.5.1.7). Genes: murA (CHU93_11280, A0A255YEV6)
  phosphoenolpyruvate + UDP-N-acetyl-alpha-D-glucosamine = UDP-N-acetyl-3-O-(1-carboxyvinyl)-alpha-D-glucosamine + phosphate [RHEA:18681]
Member: UDP-N-acetylmuramate--L-alanine ligase (EC 6.3.2.8). Genes: murC (CHU93_13320, A0A255YAP4)
  UDP-N-acetyl-alpha-D-muramate + L-alanine + ATP = UDP-N-acetyl-alpha-D-muramoyl-L-alanine + ADP + phosphate + H(+) [RHEA:23372]
Member: UDP-N-acetylmuramoyl-L-alanyl-D-glutamate--2,6-diaminopimelate ligase (EC 6.3.2.13). Genes: murE (CHU93_13290, A0A255Y8Z1)
  UDP-N-acetyl-alpha-D-muramoyl-L-alanyl-D-glutamate + meso-2,6-diaminopimelate + ATP = UDP-N-acetyl-alpha-D-muramoyl-L-alanyl-gamma-D-glutamyl-meso-2,6-diaminopimelate + ADP + phosphate + H(+) [RHEA:23676]
Member: peptidoglycan glycosyltransferase (EC 2.4.99.28). Genes: CHU93_15730 (A0A255Y5E9), mtgA (CHU93_15180, A0A255Y631), CHU93_14385 (A0A255Y7B8), CHU93_10180 (A0A255YG07), CHU93_07200 (A0A255YLS3), mrdB (CHU93_05700, A0A255YPE7), CHU93_04190 (A0A255YQ16)
  [GlcNAc-(1->4)-Mur2Ac(oyl-L-Ala-gamma-D-Glu-L-Lys-D-Ala-D-Ala)](n)-di-trans,octa-cis-undecaprenyl diphosphate + beta-D-GlcNAc-(1->4)-Mur2Ac(oyl-L-Ala-gamma-D-Glu-L-Lys-D-Ala-D-Ala)-di-trans,octa-cis-undecaprenyl diphosphate = [GlcNAc-(1->4)-Mur2Ac(oyl-L-Ala-gamma-D-Glu-L-Lys-D-Ala-D-Ala)](n+1)-di-trans,octa-cis-undecaprenyl diphosphate + di-trans,octa-cis-undecaprenyl diphosphate + H(+) [RHEA:23708]
Member: UDP-N-acetylmuramoyl-tripeptide--D-alanyl-D-alanine ligase (EC 6.3.2.10). Genes: murF (CHU93_13295, A0A255YB61)
  D-alanyl-D-alanine + UDP-N-acetyl-alpha-D-muramoyl-L-alanyl-gamma-D-glutamyl-meso-2,6-diaminopimelate + ATP = UDP-N-acetyl-alpha-D-muramoyl-L-alanyl-gamma-D-glutamyl-meso-2,6-diaminopimeloyl-D-alanyl-D-alanine + ADP + phosphate + H(+) [RHEA:28374]
Member: phospho-N-acetylmuramoyl-pentapeptide-transferase (EC 2.7.8.13). Genes: mraY (CHU93_13300, A0A255Y948)
  UDP-N-acetyl-alpha-D-muramoyl-L-alanyl-gamma-D-glutamyl-meso-2,6-diaminopimeloyl-D-alanyl-D-alanine + di-trans,octa-cis-undecaprenyl phosphate = di-trans,octa-cis-undecaprenyl diphospho-N-acetyl-alpha-D-muramoyl-L-alanyl-D-glutamyl-meso-2,6-diaminopimeloyl-D-alanyl-D-alanine + UMP [RHEA:28386]
Member: undecaprenyldiphospho-muramoylpentapeptide beta-N-acetylglucosaminyltransferase (EC 2.4.1.227). Genes: murG (CHU93_13315, A0A255YAI0)
  di-trans,octa-cis-undecaprenyl diphospho-N-acetyl-alpha-D-muramoyl-L-alanyl-D-glutamyl-meso-2,6-diaminopimeloyl-D-alanyl-D-alanine + UDP-N-acetyl-alpha-D-glucosamine = di-trans,octa-cis-undecaprenyl diphospho-[N-acetyl-alpha-D-glucosaminyl-(1->4)]-N-acetyl-alpha-D-muramoyl-L-alanyl-D-glutamyl-meso-2,6-diaminopimeloyl-D-alanyl-D-alanine + UDP + H(+) [RHEA:31227]
Other members. Genes: mviN (CHU93_09910, A0A255YEV9), CHU93_09720 (A0A255YGB8), CHU93_04895 (A0A255YPQ4)
